L-cysteine biosynthesis in Flavobacterium chilense

Class: Amino-acid biosynthesis. Proteins placed by automatic annotation (unreviewed entries).

Sub-pathway: L-cysteine from L-serine
Step 2 of 2: cysteine synthase (EC 2.5.1.47). Genes: SAMN05444484_101553 (A0A1M6YFV1)
  O-acetyl-L-serine + hydrogen sulfide = L-cysteine + acetate [RHEA:14829]
